Response to Drought

Organism: Triticum turgidum
Source: Plant Reactome R-TTU-9623744

Inferred computationally, by protein orthology, from the curated rice pathway; names of forms and residue numbers follow that pathway's proteins.

Part of: Responses to stimuli: abiotic stimuli and stresses
Child pathways:
- HSFA7/ HSFA6B-regulatory network-induced by drought and ABA.
- Abscisic acid (ABA) mediated signaling

Genes (sub-pathways included) (12): TRITD1Bv1G197600, TRITD2Av1G258190, TRITD2Bv1G197100, TRITD2Bv1G220540, TRITD3Av1G225300, TRITD3Bv1G204600, TRITD4Av1G042650, TRITD4Bv1G128750, TRITD5Av1G035270, TRITD5Bv1G032970, TRITD6Av1G063550, TRITD6Bv1G072690